ERG: predicted functional interactions
Reactome functional interaction network. Organism: Homo sapiens.

- ERG has a predicted functional interaction (classifier score) with ARID3A (0.91), BRD3 (0.91), CBFB (0.93), CIC (0.91), DPF1 (0.91), DPF2 (0.91), DPF3 (0.91), FLI1 (0.93), HIVEP1 (0.91), HSPA8 (0.91), KMT2C (0.91), LMO2 (0.91), MEF2D (0.93), MIDEAS (0.91), MLLT10 (0.91), PCGF1 (0.91), RYBP (0.91), SMARCD2 (0.91), SPIB (0.89), TCF20 (0.91), TLE3 (0.93), ZFHX4 (0.91), ZNF521 (0.93).